DNA replication in Blumeria hordei DH14

Class: Genetic information processing. Proteins placed by automatic annotation (unreviewed entries).

Member: ribonucleoside-diphosphate reductase (EC 1.17.4.1). Genes: BGHDH14_bgh00352 (N1J9H4)
  a 2'-deoxyribonucleoside 5'-diphosphate + [thioredoxin]-disulfide + H2O = a ribonucleoside 5'-diphosphate + [thioredoxin]-dithiol [RHEA:23252]
